Organism: Manihot esculenta
Source: MapMan bin assignment (MapMan store resource 540)

Genes assigned to this bin (1):
- LOC110623807 (membrin-11)

MapMan bin: Vesicle trafficking > multi-pathway trafficking regulation > target membrane fusion > SNARE membrane fusion complexes > Qb-type SNARE components > membrin-group component
Identifier: 22.5.3.1.2.2
Parent bin: Vesicle trafficking > multi-pathway trafficking regulation > target membrane fusion > SNARE membrane fusion complexes > Qb-type SNARE components
